One subsystem of EMBL GEMs Arthrobacter globiformis NBRC 12137, a genome-scale metabolic model of Arthrobacter globiformis NBRC 12137: 14 reactions and 17 genes.
The model file names no subsystems; reactions are grouped by the subsystem or pathway that their identifiers have in BiGG, VMH, KEGG or MetaCyc, so a group may be only a fragment of its pathway.

1. Allantoate amidinohydrolase  reversible, EC 3.5.3.4
   Allantoate + H2O <=> (-)-Ureidoglycolate + Urea  (cytosol)
   Genes: WP_003802845.1

2. 1-(5-phosphoribosyl)-5-[(5-phosphoribosylamino)methylideneamino)imidazole-4-carboxamide isomerase, EC 5.3.1.16
   1-(5-Phosphoribosyl)-5-[(5-phosphoribosylamino)methylideneamino]imidazole-4-carboxamide <=> 5-[(5-phospho-1-deoxyribulos-1-ylamino)methylideneamino]-1-(5-phosphoribosyl)imidazole-4-carboxamide  (cytosol)
   Genes: priA [WP_003798729_1]

3. Imidazole-glycerol-3-phosphate synthase, EC 4.1.3.-
   L-Glutamine + 5-[(5-phospho-1-deoxyribulos-1-ylamino)methylideneamino]-1-(5-phosphoribosyl)imidazole-4-carboxamide => 5-Amino-1-(5-Phospho-D-ribosyl)imidazole-4-carboxamide + D-erythro-1-(Imidazol-4-yl)glycerol 3-phosphate + L-Glutamate + H+  (cytosol)
   Genes: hisF [WP_003801522_1]

4. Imidazoleglycerol-phosphate dehydratase, EC 4.2.1.19
   D-erythro-1-(Imidazol-4-yl)glycerol 3-phosphate => H2O + 3-(Imidazol-4-yl)-2-oxopropyl phosphate  (cytosol)
   Genes: hisB [WP_003798736_1]

5. Histidinol-phosphate transaminase, EC 2.6.1.9
   L-Glutamate + 3-(Imidazol-4-yl)-2-oxopropyl phosphate => 2-Oxoglutarate + L-Histidinol phosphate  (cytosol)
   Genes: ARGLB_RS02985 [WP_003798737_1] or hisC [WP_003806123_1]

6. Histidinol-phosphatase, EC 3.1.3.15
   H2O + L-Histidinol phosphate => L-Histidinol + Phosphate  (cytosol)
   Genes: ARGLB_RS04085 [WP_003799208_1] or ARGLB_RS16460 [WP_003804627_1]

7. Histidinol dehydrogenase, EC 1.1.1.23
   H2O + L-Histidinol + 2 NAD+ => 3 H+ + L-Histidine + 2 NADH  (cytosol)
   Genes: WP_003801729.1

8. Histidase r, EC 4.3.1.3
   L-Histidine => Ammonium + Urocanate  (cytosol)
   Genes: hutH [WP_003799167_1] or WP_003803226.1

9. Urocanase, EC 4.2.1.49
   H2O + Urocanate => 4-Imidazolone-5-propanoate  (cytosol)
   Genes: hutU [WP_003799169_1]

10. Imidazolonepropionase, EC 3.5.2.7
   H2O + 4-Imidazolone-5-propanoate => H+ + N-Formimidoyl-L-glutamate  (cytosol)
   Genes: ARGLB_RS10545 [WP_003802047_1]

11. Formimidoylglutamase, EC 3.5.3.8
   H+ + H2O + N-Formimidoyl-L-glutamate => L-Glutamate + Formamide  (cytosol)
   Genes: hutG [WP_003799157_1]

12. Phosphoribosylpyrophosphate synthetase, EC 2.7.6.1
   ATP + Alpha-D-Ribose 5-phosphate <=> AMP + H+ + 5-Phospho-alpha-D-ribose 1-diphosphate  (cytosol)
   Genes: ARGLB_RS08240 [WP_003801047_1]

13. ATP phosphoribosyltransferase, EC 2.4.2.17
   ATP + 5-Phospho-alpha-D-ribose 1-diphosphate => Diphosphate + 1-(5-Phosphoribosyl)-ATP  (cytosol)
   Genes: hisG [WP_003801524_1]

14. Phosphoribosyl-ATP pyrophosphatase, EC 3.6.1.31
   H2O + 1-(5-Phosphoribosyl)-ATP => H+ + Diphosphate + 1-(5-Phosphoribosyl)-AMP  (cytosol)
   Genes: ARGLB_RS09320 [WP_003801526_1]

Subsystem: Histidine metabolism